A KEGG organism pathway
Organism: Acinetobacter tibetensis (Prokaryotes > Bacteria > other Gammaproteobacteria > Acinetobacter)
Derived from the reference map by orthology, which does not show that the pathway is active here.

Reactions
2-Fluorobenzoate => 2-Fluorocyclohexadiene-cis,cis-1,2-diol-1-carboxylate. 2-Fluorobenzoate + NADH + H+ + Oxygen <=> 2-Fluorocyclohexadiene-cis,cis-1,2-diol-1-carboxylate + NAD+ (R08100, EC 1.14.12.10). Catalysed by benzoate/toluate 1,2-dioxygenase subunit alpha: benA (M5E07_08980); benzoate/toluate 1,2-dioxygenase subunit beta: benB (M5E07_08985); benzoate/toluate 1,2-dioxygenase reductase component: benC (M5E07_08990).
2-Fluorobenzoate => 6-Fluorocyclohexadiene-cis,cis-1,2-diol-1-carboxylate. 2-Fluorobenzoate + NADH + H+ + Oxygen <=> 6-Fluorocyclohexadiene-cis,cis-1,2-diol-1-carboxylate + NAD+ (R08101, EC 1.14.12.10). Catalysed by benzoate/toluate 1,2-dioxygenase subunit alpha: benA; benzoate/toluate 1,2-dioxygenase subunit beta: benB; benzoate/toluate 1,2-dioxygenase reductase component: benC.
3-Fluorocatechol => 2-Fluoro-cis,cis-muconate. 3-Fluorocatechol + Oxygen <=> 2-Fluoro-cis,cis-muconate (R08114, EC 1.13.11.1). Catalysed by catechol 1,2-dioxygenase: catA (M5E07_06730), catA (M5E07_08975).
4-Fluorocatechol => 3-Fluoro-cis,cis-muconate. 4-Fluorocatechol + Oxygen <=> 3-Fluoro-cis,cis-muconate (R08115, EC 1.13.11.1). Catalysed by catechol 1,2-dioxygenase: catA.
3-Fluoro-cis,cis-muconate <=> 4-Fluoromuconolactone (R08116, EC 5.5.1.1). Catalysed by muconate cycloisomerase: M5E07_06740, M5E07_08965.
3-Fluorobenzoate => 3-Fluorocyclohexadiene-cis,cis-1,2-diol-1-carboxylate. 3-Fluorobenzoate + NADH + Oxygen + H+ <=> 3-Fluorocyclohexadiene-cis,cis-1,2-diol-1-carboxylate + NAD+ (R08108, EC 1.14.12.10). Catalysed by benzoate/toluate 1,2-dioxygenase subunit alpha: benA; benzoate/toluate 1,2-dioxygenase subunit beta: benB; benzoate/toluate 1,2-dioxygenase reductase component: benC.
3-Fluorocyclohexadiene-cis,cis-1,2-diol-1-carboxylate => 3-Fluorocatechol. 3-Fluorocyclohexadiene-cis,cis-1,2-diol-1-carboxylate + NAD+ <=> 3-Fluorocatechol + NADH + CO2 + H+ (R08111, EC 1.3.1.25). Catalysed by dihydroxycyclohexadiene carboxylate dehydrogenase: benD (M5E07_08995).
3-Fluorobenzoate => 5-Fluorocyclohexadiene-cis,cis-1,2-diol-1-carboxylate. 3-Fluorobenzoate + NADH + H+ + Oxygen <=> 5-Fluorocyclohexadiene-cis,cis-1,2-diol-1-carboxylate + NAD+ (R08109, EC 1.14.12.10). Catalysed by benzoate/toluate 1,2-dioxygenase subunit alpha: benA; benzoate/toluate 1,2-dioxygenase subunit beta: benB; benzoate/toluate 1,2-dioxygenase reductase component: benC.
5-Fluorocyclohexadiene-cis,cis-1,2-diol-1-carboxylate => 4-Fluorocatechol. 5-Fluorocyclohexadiene-cis,cis-1,2-diol-1-carboxylate + NAD+ <=> 4-Fluorocatechol + NADH + CO2 + H+ (R08112, EC 1.3.1.25). Catalysed by dihydroxycyclohexadiene carboxylate dehydrogenase: benD.
4-Fluorobenzoate => 4-Fluorocyclohexadiene-cis,cis-1,2-diol-1-carboxylate. 4-Fluorobenzoate + NADH + H+ + Oxygen <=> 4-Fluorocyclohexadiene-cis,cis-1,2-diol-1-carboxylate + NAD+ (R08110, EC 1.14.12.10). Catalysed by benzoate/toluate 1,2-dioxygenase subunit alpha: benA; benzoate/toluate 1,2-dioxygenase subunit beta: benB; benzoate/toluate 1,2-dioxygenase reductase component: benC.
4-Fluorocyclohexadiene-cis,cis-1,2-diol-1-carboxylate => 4-Fluorocatechol. 4-Fluorocyclohexadiene-cis,cis-1,2-diol-1-carboxylate + NAD+ <=> 4-Fluorocatechol + NADH + CO2 + H+ (R08113, EC 1.3.1.25). Catalysed by dihydroxycyclohexadiene carboxylate dehydrogenase: benD.

Name of this pathway: Fluorobenzoate degradation - Acinetobacter tibetensis
KEGG pathway atz00364
Class: Metabolism > Xenobiotics biodegradation and metabolism
